Organism: Mycolicibacterium brumae. Proteins placed by automatic annotation (unreviewed entries).

Other members. Genes: CQY22_006245 (A0A2G5PEG2)

Pathway: cell wall polysaccharide biosynthesis (cell wall biogenesis) in Mycolicibacterium brumae.
